Glycolysis in Ptilonorhynchus violaceus

Class: Carbohydrate degradation. Proteins placed by automatic annotation (unreviewed entries).

Sub-pathway: D-glyceraldehyde 3-phosphate and glycerone phosphate from D-glucose
Step 1 of 4: hexokinase (EC 2.7.1.1); glucokinase (EC 2.7.1.2). Genes: Hk2_0 (PTIVIO_R01008, A0A7K6BWZ6), Hk1_0 (PTIVIO_R12145, A0A7K6CL42), Hk1_1 (PTIVIO_R12153, A0A7K6CP44)
  D-glucose + ATP = D-glucose 6-phosphate + ADP + H(+) [RHEA:17825]
  a D-hexose + ATP = a D-hexose 6-phosphate + ADP + H(+) [RHEA:22740]
  D-fructose + ATP = D-fructose 6-phosphate + ADP + H(+) [RHEA:16125]
Step 1 of 4: hexokinase (EC 2.7.1.1); glucokinase (EC 2.7.1.2); mannokinase (EC 2.7.1.7). Genes: Gck (PTIVIO_R08385, A0A7K6BRH7), Hk2_1 (PTIVIO_R05018, A0A7K6CH49)
  D-glucose + ATP = D-glucose 6-phosphate + ADP + H(+) [RHEA:17825]
  a D-hexose + ATP = a D-hexose 6-phosphate + ADP + H(+) [RHEA:22740]
  D-fructose + ATP = D-fructose 6-phosphate + ADP + H(+) [RHEA:16125]
  D-mannose + ATP = D-mannose 6-phosphate + ADP + H(+) [RHEA:11028]
Step 2 of 4: glucose-6-phosphate isomerase (EC 5.3.1.9). Genes: Gpi (PTIVIO_R06999, A0A7K6C2Q0)
  alpha-D-glucose 6-phosphate = beta-D-fructose 6-phosphate [RHEA:11816]
Step 3 of 4: 6-phosphofructokinase (EC 2.7.1.11). Genes: Pfkl (PTIVIO_R02224, A0A7K6C976), Pfkp (PTIVIO_R08252, A0A7K6CM39), Pfkm (PTIVIO_R10413, A0A7K6CPP6)
  beta-D-fructose 6-phosphate + ATP = beta-D-fructose 1,6-bisphosphate + ADP + H(+) [RHEA:16109]
Step 4 of 4: fructose-bisphosphate aldolase (EC 4.1.2.13). Genes: Aldob (PTIVIO_R04314, A0A7K6C9F0)
  beta-D-fructose 1,6-bisphosphate = D-glyceraldehyde 3-phosphate + dihydroxyacetone phosphate [RHEA:14729]

Sub-pathway: D-glyceraldehyde 3-phosphate from glycerone phosphate
Step 1 of 1: triose-phosphate isomerase (EC 5.3.1.1); methylglyoxal synthase (EC 4.2.3.3). Genes: Tpi1 (PTIVIO_R00234, A0A7K6BX92)
  D-glyceraldehyde 3-phosphate = dihydroxyacetone phosphate [RHEA:18585]
  dihydroxyacetone phosphate = methylglyoxal + phosphate [RHEA:17937]

Sub-pathway: pyruvate from D-glyceraldehyde 3-phosphate
Step 1 of 5: glyceraldehyde-3-phosphate dehydrogenase (phosphorylating) (EC 1.2.1.12); glyceraldehyde-3-phosphate dehydrogenase (NAD(P)(+)) (phosphorylating) (EC 1.2.1.59). Genes: Gapdh (PTIVIO_R00252, A0A7K6BXS4)
  D-glyceraldehyde 3-phosphate + phosphate + NAD(+) = (2R)-3-phospho-glyceroyl phosphate + NADH + H(+) [RHEA:10300]
  S-nitroso-L-cysteinyl-[GAPDH] + L-cysteinyl-[protein] = L-cysteinyl-[GAPDH] + S-nitroso-L-cysteinyl-[protein] [RHEA:66684]
Step 2 of 5: phosphoglycerate kinase (EC 2.7.2.3). Genes: Pgk (PTIVIO_R13835, A0A7K6C6Z9)
  (2R)-3-phosphoglycerate + ATP = (2R)-3-phospho-glyceroyl phosphate + ADP [RHEA:14801]
Step 4 of 5: phosphopyruvate hydratase (EC 4.2.1.11). Genes: Eno3 (PTIVIO_R10427, A0A7K6CEC5), Eno1 (PTIVIO_R00747, A0A7K6CHC1), Eno4 (PTIVIO_R00642, A0A7K6CHL9)
  (2R)-2-phosphoglycerate = phosphoenolpyruvate + H2O [RHEA:10164]
Step 5 of 5: pyruvate kinase (EC 2.7.1.40). Genes: Pkm (PTIVIO_R06184, A0A7K6C415)
  pyruvate + ATP = phosphoenolpyruvate + ADP + H(+) [RHEA:18157]

Not placed at a step:
Other members. Genes: Eno2 (PTIVIO_R00235, A0A7K6BUY9)
